Organism: Olea europaea
Source: MapMan bin assignment (PLAZA 5.0)

Genes assigned to this bin (2):
- Oeu022491.2
- Oeu042561.2

MapMan bin: Multi-process regulation > UPR (Unfolded Protein Response) signalling > S1P/S2P-bZIP17/28 pathway > regulatory co-chaperone (BAG7)
Identifier: 27.11.2.4
Parent bin: Multi-process regulation > UPR (Unfolded Protein Response) signalling > S1P/S2P-bZIP17/28 pathway
